CDP-diacylglycerol biosynthesis III in Minicystis rosea
Subsystem of Minicystis-rosea (paromita98/RECONSTRUCTION-OF-GENOME-SCALE-METABOLIC-MODEL), a genome-scale metabolic model of Minicystis rosea. It holds 19 reactions and 1 gene.

reaction | equation | compartment | EC | gene rule | PMID
rxn00611_c0: sn-Glycerol-3-phosphate:NAD+ 2-oxidoreductase | H+ + NADH + Glycerone-phosphate => NAD + Glycerol-3-phosphate | cytosol | 1.1.1.94 | NZ_CP016211_1_9488050_9489042 | -
rxn00612_c0: sn-Glycerol-3-phosphate:NADP+ 2-oxidoreductase | H+ + NADPH + Glycerone-phosphate => NADP + Glycerol-3-phosphate | cytosol | 1.1.1.94 | NZ_CP016211_1_9488050_9489042 | -
rxn06141_c0: Acyl-CoA:2-acyl-sn-glycerol-3-phosphate O-acyltransferase | Acyl-CoA + 2-Acyl-sn-glycerol 3-phosphate => H+ + CoA + 1,2-diacyl-sn-glycerol 3-phosphate | cytosol | 2.3.1.51 | - | -
rxn08083_c0: 1-tetradecanoyl-sn-glycerol 3-phosphate O-acyltransferase (n-C12:0) | H+ + Dodecanoyl-ACP + 1-dodecanoyl-sn-glycerol 3-phosphate => ACP + 1,2-didodecanoyl-sn-glycerol 3-phosphate | cytosol | 2.3.1.51 | - | -
rxn08084_c0: 1-tetradecanoyl-sn-glycerol 3-phosphate O-acyltransferase (n-C14:0) | H+ + Myristoyl-ACP + 1-tetradecanoyl-sn-glycerol 3-phosphate <=> ACP + 1,2-ditetradecanoyl-sn-glycerol 3-phosphate | cytosol | 2.3.1.51 | - | -
rxn08085_c0: 1-tetradec-7-enoyl-sn-glycerol 3-phosphate O-acyltransferase (n-C14:1) | Tetradecenoyl-ACP + 1-tetradec-7-enoyl-sn-glycerol 3-phosphate => ACP + 1,2-ditetradec-7-enoyl-sn-glycerol 3-phosphate | cytosol | 2.3.1.51 | - | -
rxn08086_c0: 1-hexadecanoyl-sn-glycerol 3-phosphate O-acyltransferase (n-C16:0) | Palmitoyl-ACP + 1-hexadecanoyl-sn-glycerol 3-phosphate => ACP + 1,2-dihexadecanoyl-sn-glycerol 3-phosphate | cytosol | 2.3.1.51 | - | -
rxn08087_c0: 1-hexadec-7-enoyl-sn-glycerol 3-phosphate O-acyltransferase (n-C16:1) | Hexadecenoyl-ACP + 1-hexadec-9-enoyl-sn-glycerol 3-phosphate => ACP + 1,2-dihexadec-9-enoyl-sn-glycerol 3-phosphate | cytosol | 2.3.1.51 | - | -
rxn08088_c0: 1-octadecanoyl-sn-glycerol 3-phosphate O-acyltransferase (n-C18:0) | H+ + Octadecanoyl-ACP + 1-octadecanoyl-sn-glycerol 3-phosphate => ACP + 1,2-dioctadecanoyl-sn-glycerol 3-phosphate | cytosol | 2.3.1.51 | - | -
rxn08089_c0: 1-octadec-7-enoyl-sn-glycerol 3-phosphate O-acyltransferase (n-C18:1) | Octadecenoyl-ACP + 1-octadec-11-enoyl-sn-glycerol 3-phosphate => ACP + 1,2-dioctadec-11-enoyl-sn-glycerol 3-phosphate | cytosol | 2.3.1.51 | - | -
rxn10211_c0: palmitoyl-1-acylglycerol-3-phosphate O-acyltransferase | Palmitoyl-CoA + 1-hexadecanoyl-sn-glycerol 3-phosphate => CoA + 1,2-dihexadecanoyl-sn-glycerol 3-phosphate | cytosol | 2.3.1.51 | - | -
rxn10212_c0: myristoyl-1-acylglycerol-3-phosphate O-acyltransferase | H+ + Myristoyl-CoA + 1-tetradecanoyl-sn-glycerol 3-phosphate => CoA + 1,2-ditetradecanoyl-sn-glycerol 3-phosphate | cytosol | 2.3.1.51 | - | -
rxn10213_c0: stearoyl-1-acylglycerol-3-phosphate O-acyltransferase | H+ + strcoa + 1-octadecanoyl-sn-glycerol 3-phosphate => CoA + 1,2-dioctadecanoyl-sn-glycerol 3-phosphate | cytosol | 2.3.1.51 | - | -
rxn10214_c0: isoheptadecanoyl-1-acylglycerol-3-phosphate O-acyltransferase | fa11coa + 1-isoheptadecanoyl-sn-glycerol 3-phosphate => H+ + CoA + 1,2-diisoheptadecanoyl-sn-glycerol 3-phosphate | cytosol | 2.3.1.51 | - | -
rxn10215_c0: anteisoheptadecanoyl-1-acylglycerol-3-phosphate O-acyltransferase | fa12coa + 1-anteisoheptadecanoyl-sn-glycerol 3-phosphate => H+ + CoA + 1,2-dianteisoheptadecanoyl-sn-glycerol 3-phosphate | cytosol | 2.3.1.51 | - | -
rxn10216_c0: isotetradecanoyl-1-acylglycerol-3-phosphate O-acyltransferase | fa1coa + 1-isotetradecanoyl-sn-glycerol 3-phosphate => H+ + CoA + 1,2-diisotetradecanoyl-sn-glycerol 3-phosphate | cytosol | 2.3.1.51 | - | -
rxn10217_c0: isopentadecanoyl-1-acylglycerol-3-phosphate O-acyltransferase | fa3coa + 1-isopentadecanoyl-sn-glycerol 3-phosphate => H+ + CoA + 1,2-diisopentadecanoyl-sn-glycerol 3-phosphate | cytosol | 2.3.1.51 | - | -
rxn10218_c0: anteisopentadecanoyl-1-acylglycerol-3-phosphate O-acyltransferase | fa4coa + 1-anteisopentadecanoyl-sn-glycerol 3-phosphate => H+ + CoA + 1,2-dianteisopentadecanoyl-sn-glycerol 3-phosphate | cytosol | 2.3.1.51 | - | -
rxn10219_c0: isohexadecanoyl-1-acylglycerol-3-phosphate O-acyltransferase | fa6coa + 1-isohexadecanoyl-sn-glycerol 3-phosphate => H+ + CoA + 1,2-diisohexadecanoyl-sn-glycerol 3-phosphate | cytosol | 2.3.1.51 | - | -